Glycolysis in Brevibacillus antibioticus

Class: Carbohydrate degradation. Proteins placed by automatic annotation (unreviewed entries).

Sub-pathway: D-glyceraldehyde 3-phosphate and glycerone phosphate from D-glucose
Step 2 of 4: glucose-6-phosphate isomerase (EC 5.3.1.9). Genes: pgi (E8L90_18510, A0A4U2Y9C0)
  alpha-D-glucose 6-phosphate = beta-D-fructose 6-phosphate [RHEA:11816]
Step 3 of 4: 6-phosphofructokinase (EC 2.7.1.11). Genes: pfkA (E8L90_15865, A0A4U2Y866)
  beta-D-fructose 6-phosphate + ATP = beta-D-fructose 1,6-bisphosphate + ADP + H(+) [RHEA:16109]

Sub-pathway: D-glyceraldehyde 3-phosphate from glycerone phosphate
Step 1 of 1: triose-phosphate isomerase (EC 5.3.1.1). Genes: tpiA (E8L90_26540, A0A4U2YD02)
  D-glyceraldehyde 3-phosphate = dihydroxyacetone phosphate [RHEA:18585]

Sub-pathway: pyruvate from D-glyceraldehyde 3-phosphate
Step 2 of 5: phosphoglycerate kinase (EC 2.7.2.3). Genes: pgk (E8L90_26535, A0A4U2YCY2)
  (2R)-3-phosphoglycerate + ATP = (2R)-3-phospho-glyceroyl phosphate + ADP [RHEA:14801]
Step 3 of 5: phosphoglycerate mutase (2,3-diphosphoglycerate-dependent) (EC 5.4.2.11); phosphoglycerate mutase (2,3-diphosphoglycerate-independent) (EC 5.4.2.12). Genes: gpmI (E8L90_26545, A0A4U2YD58)
  (2R)-2-phosphoglycerate = (2R)-3-phosphoglycerate [RHEA:15901]
Step 4 of 5: phosphopyruvate hydratase (EC 4.2.1.11). Genes: eno (E8L90_26550, A0A4U2YGJ1)
  (2R)-2-phosphoglycerate = phosphoenolpyruvate + H2O [RHEA:10164]
Step 5 of 5: pyruvate kinase (EC 2.7.1.40). Genes: pyk (E8L90_15860, A0A4U2Y898)
  pyruvate + ATP = phosphoenolpyruvate + ADP + H(+) [RHEA:18157]
